Phytohormone action > abscisic acid > perception and signalling > signal transducer (SDIR1)
Physcomitrium patens, MapMan bin assignment (MapMan store resource 542)

Identifier: 11.1.2.5
Parent bin: Phytohormone action > abscisic acid > perception and signalling

Genes assigned to this bin (2):
- pp3c15_2690v3.1
- pp3c9_2330v3.1
